A KEGG organism pathway
Organism: Marinagarivorans cellulosilyticus (Prokaryotes > Bacteria > other Gammaproteobacteria > Marinagarivorans)
Projected from a reference pathway through KEGG orthologs, so not all of it need apply to this organism.
Only part of this genome's gene assignments is listed here.

[Reactions]
UDP-N-acetyl-alpha-D-glucosamine => UDP-N-acetyl-3-(1-carboxyvinyl)-D-glucosamine. Phosphoenolpyruvate + UDP-N-acetyl-alpha-D-glucosamine <=> UDP-N-acetyl-3-(1-carboxyvinyl)-D-glucosamine + Orthophosphate (R00660, EC 2.5.1.7). Catalysed by UDP-N-acetylglucosamine 1-carboxyvinyltransferase: MARGE09_P1789.
UDP-N-acetyl-3-(1-carboxyvinyl)-D-glucosamine => UDP-N-acetylmuramate. UDP-N-acetylmuramate + NAD+ <=> UDP-N-acetyl-3-(1-carboxyvinyl)-D-glucosamine + NADH + H+ (R03191, EC 1.3.1.98). Catalysed by UDP-N-acetylmuramate dehydrogenase: MARGE09_P3747.
UDP-N-acetylmuramate => UDP-N-acetylmuramoyl-L-alanine. ATP + UDP-N-acetylmuramate + L-Alanine <=> ADP + Orthophosphate + UDP-N-acetylmuramoyl-L-alanine (R03193, EC 6.3.2.8). Catalysed by UDP-N-acetylmuramate--alanine ligase: MARGE09_P2012.
UDP-N-acetylmuramoyl-L-alanine => UDP-N-acetylmuramoyl-L-alanyl-D-glutamate. ATP + UDP-N-acetylmuramoyl-L-alanine + D-Glutamate <=> ADP + Orthophosphate + UDP-N-acetylmuramoyl-L-alanyl-D-glutamate (R02783, EC 6.3.2.9). Catalysed by UDP-N-acetylmuramoylalanine--D-glutamate ligase: MARGE09_P2009.
UDP-N-acetylmuramoyl-L-alanyl-gamma-D-glutamyl-L-lysine + D-Alanyl-D-alanine => UDPMurNAc(oyl-L-Ala-D-gamma-Glu-L-Lys-D-Ala-D-Ala). ATP + UDP-N-acetylmuramoyl-L-alanyl-gamma-D-glutamyl-L-lysine + D-Alanyl-D-alanine <=> ADP + Orthophosphate + UDPMurNAc(oyl-L-Ala-D-gamma-Glu-L-Lys-D-Ala-D-Ala) (R04573, EC 6.3.2.10). Catalysed by UDP-N-acetylmuramoyl-tripeptide--D-alanyl-D-alanine ligase: MARGE09_P2007.
UDPMurNAc(oyl-L-Ala-D-gamma-Glu-L-Lys-D-Ala-D-Ala) + di-trans,poly-cis-Undecaprenyl phosphate => MurAc(oyl-L-Ala-D-gamma-Glu-L-Lys-D-Ala-D-Ala)-diphospho-undecaprenol. UDPMurNAc(oyl-L-Ala-D-gamma-Glu-L-Lys-D-Ala-D-Ala) + di-trans,poly-cis-Undecaprenyl phosphate <=> UMP + MurAc(oyl-L-Ala-D-gamma-Glu-L-Lys-D-Ala-D-Ala)-diphospho-undecaprenol (R05629, EC 2.7.8.13). Catalysed by phospho-N-acetylmuramoyl-pentapeptide-transferase: MARGE09_P2008.
MurAc(oyl-L-Ala-D-gamma-Glu-L-Lys-D-Ala-D-Ala)-diphospho-undecaprenol => Undecaprenyl-diphospho-N-acetylmuramoyl-(N-acetylglucosamine)-L-alanyl-gamma-D-glutamyl-L-lysyl-D-alanyl-D-alanine. MurAc(oyl-L-Ala-D-gamma-Glu-L-Lys-D-Ala-D-Ala)-diphospho-undecaprenol + UDP-N-acetyl-alpha-D-glucosamine <=> Undecaprenyl-diphospho-N-acetylmuramoyl-(N-acetylglucosamine)-L-alanyl-gamma-D-glutamyl-L-lysyl-D-alanyl-D-alanine + UDP (R05662, EC 2.4.1.227). Catalysed by UDP-N-acetylglucosamine--N-acetylmuramyl-(pentapeptide) pyrophosphoryl-undecaprenol N-acetylglucosamine transferase: MARGE09_P2011.
UDP-N-acetylmuramoyl-L-alanyl-D-glutamate => UDP-N-acetylmuramoyl-L-alanyl-gamma-D-glutamyl-meso-2,6-diaminopimelate. ATP + UDP-N-acetylmuramoyl-L-alanyl-D-glutamate + meso-2,6-Diaminoheptanedioate <=> ADP + Orthophosphate + UDP-N-acetylmuramoyl-L-alanyl-gamma-D-glutamyl-meso-2,6-diaminopimelate (R02788, EC 6.3.2.13). Catalysed by UDP-N-acetylmuramoyl-L-alanyl-D-glutamate--2,6-diaminopimelate ligase: MARGE09_P2006.
UDP-N-acetylmuramoyl-L-alanyl-gamma-D-glutamyl-meso-2,6-diaminopimelate + D-Alanyl-D-alanine => UDP-N-acetylmuramoyl-L-alanyl-D-glutamyl-6-carboxy-L-lysyl-D-alanyl-D-alanine. ATP + UDP-N-acetylmuramoyl-L-alanyl-gamma-D-glutamyl-meso-2,6-diaminopimelate + D-Alanyl-D-alanine <=> ADP + Orthophosphate + UDP-N-acetylmuramoyl-L-alanyl-D-glutamyl-6-carboxy-L-lysyl-D-alanyl-D-alanine (R04617, EC 6.3.2.10). Catalysed by UDP-N-acetylmuramoyl-tripeptide--D-alanyl-D-alanine ligase: MARGE09_P2007.
UDP-N-acetylmuramoyl-L-alanyl-D-glutamyl-6-carboxy-L-lysyl-D-alanyl-D-alanine + di-trans,poly-cis-Undecaprenyl phosphate => Undecaprenyl-diphospho-N-acetylmuramoyl-L-alanyl-D-glutamyl-meso-2,6-diaminopimeloyl-D-alanyl-D-alanine. UDP-N-acetylmuramoyl-L-alanyl-D-glutamyl-6-carboxy-L-lysyl-D-alanyl-D-alanine + di-trans,poly-cis-Undecaprenyl phosphate <=> UMP + Undecaprenyl-diphospho-N-acetylmuramoyl-L-alanyl-D-glutamyl-meso-2,6-diaminopimeloyl-D-alanyl-D-alanine (R05630, EC 2.7.8.13). Catalysed by phospho-N-acetylmuramoyl-pentapeptide-transferase: MARGE09_P2008.
Undecaprenyl-diphospho-N-acetylmuramoyl-L-alanyl-D-glutamyl-meso-2,6-diaminopimeloyl-D-alanyl-D-alanine => Undecaprenyl-diphospho-N-acetylmuramoyl-(N-acetylglucosamine)-L-alanyl-D-glutamyl-meso-2,6-diaminopimeloyl-D-alanyl-D-alanine. Undecaprenyl-diphospho-N-acetylmuramoyl-L-alanyl-D-glutamyl-meso-2,6-diaminopimeloyl-D-alanyl-D-alanine + UDP-N-acetyl-alpha-D-glucosamine <=> Undecaprenyl-diphospho-N-acetylmuramoyl-(N-acetylglucosamine)-L-alanyl-D-glutamyl-meso-2,6-diaminopimeloyl-D-alanyl-D-alanine + UDP (R05032, EC 2.4.1.227). Catalysed by UDP-N-acetylglucosamine--N-acetylmuramyl-(pentapeptide) pyrophosphoryl-undecaprenol N-acetylglucosamine transferase: MARGE09_P2011.
UDP-N-acetyl-3-(1-carboxyvinyl)-D-glucosamine => UDP-N-acetylmuramate. UDP-N-acetylmuramate + NADP+ <=> UDP-N-acetyl-3-(1-carboxyvinyl)-D-glucosamine + NADPH + H+ (R03192, EC 1.3.1.98). Catalysed by UDP-N-acetylmuramate dehydrogenase: MARGE09_P3747.
D-Alanine <=> D-Alanyl-D-alanine. ATP + 2 D-Alanine <=> ADP + Orthophosphate + D-Alanyl-D-alanine (R01150, EC 6.3.2.4). Catalysed by D-alanine-D-alanine ligase: MARGE09_P2013.
trans,trans-Farnesyl diphosphate => di-trans,poly-cis-Undecaprenyl diphosphate. trans,trans-Farnesyl diphosphate + 8 Isopentenyl diphosphate <=> di-trans,poly-cis-Undecaprenyl diphosphate + 8 Diphosphate (R06447, EC 2.5.1.31). Catalysed by undecaprenyl diphosphate synthase: MARGE09_P1697.
di-trans,poly-cis-Undecaprenyl diphosphate => di-trans,poly-cis-Undecaprenyl phosphate. di-trans,poly-cis-Undecaprenyl diphosphate + H2O <=> di-trans,poly-cis-Undecaprenyl phosphate + Orthophosphate (R05627, EC 3.6.1.27). Catalysed by undecaprenyl-diphosphatase: MARGE09_P2701; undecaprenyl-diphosphatase: MARGE09_P3340, MARGE09_P3934.

[Other genes on the map]
MARGE09_P2005: cell division protein FtsI [K03587; EC 3.4.16.4]
MARGE09_P0265: penicillin-binding protein 1A [K05366; EC 2.4.99.28, 3.4.16.4]
MARGE09_P3880: penicillin-binding protein 1C [K05367; EC 2.4.99.28]
MARGE09_P2806: penicillin-binding protein 2 [K05515; EC 3.4.16.4]
MARGE09_P3037: serine-type D-Ala-D-Ala carboxypeptidase (penicillin-binding protein 5/6) [K07258; EC 3.4.16.4]

This pathway is Peptidoglycan biosynthesis - Marinagarivorans cellulosilyticus.
KEGG pathway marq00550
Class: Metabolism > Glycan biosynthesis and metabolism
